Butanoate metabolism in Comamonas terrigena FDAARGOS 394 pRIID 98
Subsystem of AGORA2 Comamonas terrigena FDAARGOS 394 pRIID 98, a genome-scale metabolic model of Comamonas terrigena FDAARGOS 394 pRIID 98, version 2.01. It holds 8 reactions and 13 genes.

- H+ + trans-Hex-2-enoyl-CoA + NADH ⇌ Hexanoyl-CoA (n-C6:0CoA) + NAD+ in the cytosol. acyl-CoA dehydrogenase (hexanoyl-CoA) (EC 1.3.8.1), encoded by CRM82_RS03430.
- (R)-3-hydroxybutyrate + NAD+ ⇌ Acetoacetate + H+ + NADH in the cytosol. (R)-3-Hydroxybutanoate:NAD+ oxidoreductase (EC 1.1.1.30), encoded by CRM82_RS17245.
- Hydroxymethylglutaryl-CoA → Acetoacetate + Acetyl-CoA in the cytosol. Hydroxymethylglutaryl-CoA lyase (EC 4.1.3.4), encoded by CRM82_RS16900 or CRM82_RS08975 or CRM82_RS05360.
- D-Malate + NAD+ → CO2 + NADH + Pyruvate in the cytosol. malate decarboxylating oxidoreductase (decarboxylating) (EC 1.1.1.83), encoded by CRM82_RS18585 and CRM82_RS18585.
- Acetoacetyl-CoA + H+ + NADPH → (S)-3-hydroxybutanoyl-CoA(4-) + NADP+ in the cytosol. acetoacetyl-CoA reductase reversible, encoded by CRM82_RS00725.
- (S)-3-hydroxybutanoyl-CoA(4-) ⇌ (R)-3-hydroxybutanoyl-CoA(4-) in the cytosol. (S)-3-Hydroxybutanoyl-coa[c] 3-epimerase (EC 5.1.2.3), encoded by CRM82_RS21000 or CRM82_RS14675.
- crotonoyl-CoA(4-) + H+ + NADH ⇌ Butanoyl-CoA + NAD+ in the cytosol. acyl-CoA dehydrogenase (butanoyl-CoA) (EC 1.3.8.1), encoded by CRM82_RS03430 or (CRM82_RS08650 or CRM82_RS05840 or CRM82_RS05265).
- Butanoyl-CoA + FAD → crotonoyl-CoA(4-) + FADH2 in the cytosol. acyl-CoA dehydrogenase (butanoyl-CoA), encoded by CRM82_RS05230.

Genes: CRM82_RS21000, CRM82_RS14675, CRM82_RS03430, CRM82_RS08650, CRM82_RS05840, CRM82_RS05265, CRM82_RS05230, CRM82_RS17245, CRM82_RS16900, CRM82_RS08975, CRM82_RS05360, CRM82_RS18585, CRM82_RS00725